# Protein homeostasis > ubiquitin-proteasome system > N-degron pathways > Arg/N-degron pathway > N-terminal modification

Organism: Beta vulgaris
Source: MapMan bin assignment (PLAZA 5.0)

Protein homeostasis > ubiquitin-proteasome system > N-degron pathways > Arg/N-degron pathway > N-terminal modification > cysteine oxidase (PCO) (4):
EL10Ac2g02944, EL10Ac8g20588, EL10Ac5g11728, EL10Ac5g11031

Protein homeostasis > ubiquitin-proteasome system > N-degron pathways > Arg/N-degron pathway > N-terminal modification > arginyl-tRNA-protein transferase (ATE) (1):
EL10Ac2g04814

Protein homeostasis > ubiquitin-proteasome system > N-degron pathways > Arg/N-degron pathway > N-terminal modification > Nt-glutamine amidase (NTAQ) (1):
EL10Ac3g07093

Protein homeostasis > ubiquitin-proteasome system > N-degron pathways > Arg/N-degron pathway > N-terminal modification > Nt-asparagine amidase (NTAN) (1):
EL10Ac2g04673

Identifier: 19.2.1.2.1
Parent bin: Protein homeostasis > ubiquitin-proteasome system > N-degron pathways > Arg/N-degron pathway
Child terms with annotated genes: Protein homeostasis > ubiquitin-proteasome system > N-degron pathways > Arg/N-degron pathway > N-terminal modification > cysteine oxidase (PCO) (4); Protein homeostasis > ubiquitin-proteasome system > N-degron pathways > Arg/N-degron pathway > N-terminal modification > arginyl-tRNA-protein transferase (ATE) (1); Protein homeostasis > ubiquitin-proteasome system > N-degron pathways > Arg/N-degron pathway > N-terminal modification > Nt-glutamine amidase (NTAQ) (1); Protein homeostasis > ubiquitin-proteasome system > N-degron pathways > Arg/N-degron pathway > N-terminal modification > Nt-asparagine amidase (NTAN) (1)
